# Vps8
Organism: Mus musculus (translated from human by orthology)
Evidence: text mining, prediction, high-throughput screens or automatic expansion of pathway diagrams; not curated as such by hand
Identifier: Q0P5W1
Protein name: Vacuolar protein sorting-associated protein 8 homolog

Text-mined or predicted regulation:
1. Transcription factors without a cited paper, each regulates transcription of Vps8: Ahr, Arnt, Gata1, Hif1a, Meis2, Pax8, Smad1 [ReMap, DoRothEA confidence D]; Cdx2 [HOCOMOCO, JASPAR, ReMap, DoRothEA confidence C]; Cebpa, E2f1, Esr1, Ets1, Foxa1, Foxp1, Gata3, Hnf4a, Mitf, Prdm14, Sox2, Spi1, Stat1, Tfap2c, Tp53, Znf263 [PAZAR, DoRothEA confidence D]; Ctcf [ENCODE-proximal, PAZAR, DoRothEA confidence D]; Gata2 [PAZAR, ReMap, DoRothEA confidence B]